A KEGG organism pathway
Organism: Arabidopsis thaliana (thale cress) (Eukaryotes > Plants > Eudicots > Mustard family)

Genes:
- NTH2 (AT1G05900): endonuclease III 2 [K10773; EC 3.2.2.-, 4.2.99.18]
- PCNA1 (AT1G07370): proliferating cellular nuclear antigen 1 [K04802]
- LIG1 (AT1G08130): DNA ligase 1 [K10747; EC 6.5.1.1, 6.5.1.6, 6.5.1.7]
- TIL1 (AT1G08260): DNA polymerase epsilon catalytic subunit [K02324; EC 2.7.7.7]
- POLD4 (AT1G09815): polymerase delta 4 [K03505]
- Pol{lambda} (AT1G10520): DNA polymerase lambda (POLL) [K03512; EC 2.7.7.7, 4.2.99.-]
- AT1G13635: DNA glycosylase superfamily protein [K01246; EC 3.2.2.20]
- AT1G15970: DNA glycosylase superfamily protein [K01246; EC 3.2.2.20]
- AT1G19480: DNA glycosylase superfamily protein [K01247; EC 3.2.2.21]
- EMB1968 (AT1G21690): ATPase family associated with various cellular activities (AAA) [K10755]
- OGG1 (AT1G21710): 8-oxoguanine-DNA glycosylase 1 [K03660; EC 3.2.2.-, 4.2.99.18]
- POLGAMMA2 (AT1G50840): polymerase gamma 2 [K02335; EC 2.7.7.7]
- MMH-1 (AT1G52500): MUTM homolog-1 [K10563; EC 3.2.2.23, 4.2.99.18]
- RFC2 (AT1G63160): replication factor C 2 [K10755]
- AT1G75090: DNA glycosylase superfamily protein [K01246; EC 3.2.2.20]
- AT1G75230: DNA glycosylase superfamily protein [K01247; EC 3.2.2.21]
- RFC3 (AT1G77470): replication factor C subunit 3 [K10756]
- POLD3 (AT1G78650): DNA-directed DNA polymerase [K03504]
- ATXRCC1 (AT1G80420): BRCT domain-containing DNA repair protein [K10803]
- AT1G80850: DNA glycosylase superfamily protein [K01246; EC 3.2.2.20]
- TIL2 (AT2G27120): DNA polymerase epsilon catalytic subunit [K02324; EC 2.7.7.7]
- NF-YB11 (AT2G27470): nuclear factor Y, subunit B11 [K02326; EC 2.7.7.7]
- PCNA2 (AT2G29570): proliferating cell nuclear antigen 2 [K04802]
- PARP1 (AT2G31320): poly(ADP-ribose) polymerase 2 [K24070; EC 2.4.2.30]
- ATNTH1 (AT2G31450): DNA glycosylase superfamily protein [K10773; EC 3.2.2.-, 4.2.99.18]
- PARG2 (AT2G31865): poly(ADP-ribose) glycohydrolase 2 [K07759; EC 3.2.1.143]
- TEJ (AT2G31870): Poly (ADP-ribose) glycohydrolase (PARG) [K07759; EC 3.2.1.143]
- ARP (AT2G41460): apurinic endonuclease-redox protein [K01142; EC 3.1.11.2]
- POLD2 (AT2G42120): DNA polymerase delta small subunit [K02328]
- AT3G07930: DNA glycosylase superfamily protein [K10801; EC 3.2.2.-]
- AT3G12040: DNA-3-methyladenine glycosylase (MAG) [K03652; EC 3.2.2.21]
- AT3G12710: DNA glycosylase superfamily protein [K01246; EC 3.2.2.20]
- AT3G14890: phosphoesterase [K08073; EC 3.1.3.32, 2.7.1.78]
- UNG (AT3G18630): uracil dna glycosylase [K03648; EC 3.2.2.27]
- POLGAMMA1 (AT3G20540): polymerase gamma 1 [K02335; EC 2.7.7.7]
- AT3G47830: DNA glycosylase superfamily protein [K10773; EC 3.2.2.-, 4.2.99.18]
- AT3G50880: DNA glycosylase superfamily protein [K01247; EC 3.2.2.21]
- PARP2 (AT4G02390): poly(ADP-ribose) polymerase [K10798, K28005; EC 2.4.2.-, 2.4.2.30]
- AT4G12740: HhH-GPD base excision DNA repair family protein [K03575; EC 3.2.2.31]
- APTX (AT5G01310): APRATAXIN-like protein [K10863; EC 3.6.1.70, 3.6.1.71, 3.6.1.72]
- AT5G13920: GRF zinc finger / Zinc knuckle protein [K10569; EC 3.2.2.-, 4.2.99.18]
- TDP1 (AT5G15170): tyrosyl-DNA phosphodiesterase-like protein [K10862; EC 3.1.4.-]
- RFC1 (AT5G22010): replication factor C1 [K10754]
- DPB2 (AT5G22110): DNA polymerase epsilon subunit B2 [K02325; EC 2.7.7.7]
- AT5G22470: poly ADP-ribose polymerase 3 [K10798; EC 2.4.2.-]
- AT5G26680: 5'-3' exonuclease family protein [K04799; EC 3.1.-.-]
- EMB2775 (AT5G27740): ATPase family associated with various cellular activities (AAA) [K10756]
- AT5G44680: DNA glycosylase superfamily protein [K01246; EC 3.2.2.20]
- AT5G57970: DNA glycosylase superfamily protein [K01246; EC 3.2.2.20]
- AT5G63960: DNA polymerase delta subunit 1 [K02327; EC 2.7.7.7]

This pathway is Base excision repair - Arabidopsis thaliana (thale cress).
KEGG pathway ath03410
Class: Genetic Information Processing > Replication and repair

Base excision repair (BER) is the predominant DNA damage repair pathway for the processing of small base lesions, derived from oxidation and alkylation damages. BER is normally defined as DNA repair initiated by lesion-specific DNA glycosylases and completed by either of the two sub-pathways: short-patch BER where only one nucleotide is replaced and long-patch BER where 2-13 nucleotides are replaced. Each sub-pathway of BER relies on the formation of protein complexes that assemble at the site of the DNA lesion and facilitate repair in a coordinated fashion. This process of complex formation appears to provide an increase in specificity and efficiency to the BER pathway, thereby facilitating the maintenance of genome integrity by preventing the accumulation of highly toxic repair intermediates.
